A KEGG organism pathway
Organism: Methanobrevibacter arboriphilus (Prokaryotes > Archaea > Methanobacteriota > Methanobrevibacter)
Derived from the reference map by orthology, which does not show that the pathway is active here.
Only part of this genome's gene assignments is listed here.

Reactions:
- D-Glutamine => D-Glutamate. D-Glutamine + H2O <=> D-Glutamate + Ammonia (R01579, EC 3.5.1.2). Catalysed by phosphoribosylformylglycinamidine synthase subunit PurQ / glutaminase: MarbSA_20050.
- D-Glutamate => UDP-N-acetylmuramoyl-L-alanyl-D-glutamate. ATP + UDP-N-acetylmuramoyl-L-alanine + D-Glutamate <=> ADP + Orthophosphate + UDP-N-acetylmuramoyl-L-alanyl-D-glutamate (R02783, EC 6.3.2.9). Catalysed by UDP-N-acetylmuramoylalanine--D-glutamate ligase: MarbSA_02270.
- LL-2,6-Diaminoheptanedioate <=> meso-2,6-Diaminoheptanedioate (R02735, EC 5.1.1.7). Catalysed by diaminopimelate epimerase: MarbSA_13190.
- meso-2,6-Diaminoheptanedioate => L-Lysine. meso-2,6-Diaminoheptanedioate <=> L-Lysine + CO2 (R00451, EC 4.1.1.20). Catalysed by diaminopimelate decarboxylase: MarbSA_13180.

This pathway is D-Amino acid metabolism - Methanobrevibacter arboriphilus.
KEGG pathway maro00470
Class: Metabolism > Metabolism of other amino acids
